Pathway: Propanoate metabolism - Rhodobiaceae bacterium SMS8
KEGG pathway rbs00640
Organism: Rhodobiaceae bacterium SMS8 (Prokaryotes > Bacteria > Alphaproteobacteria > unclassified Rhodobiaceae)
Derived from the reference map by orthology, which does not show that the pathway is active here.
Class: Metabolism > Carbohydrate metabolism

Propanoyl-CoA metabolism, propanoyl-CoA => succinyl-CoA (module M00741, complete in this genome)
Step 1: Propanoyl-CoA => (S)-Methylmalonyl-CoA. ATP + Propanoyl-CoA + HCO3- <=> ADP + Orthophosphate + (S)-Methylmalonyl-CoA (R01859, EC 6.4.1.3). Catalysed by propionyl-CoA carboxylase alpha subunit: accA1 (RHODOSMS8_01383); propionyl-CoA carboxylase beta subunit: pccB (RHODOSMS8_01384).
Step 2: (S)-Methylmalonyl-CoA <=> (R)-Methylmalonyl-CoA. (R)-Methylmalonyl-CoA <=> (S)-Methylmalonyl-CoA (R02765, EC 5.1.99.1). Catalysed by methylmalonyl-CoA/ethylmalonyl-CoA epimerase: RHODOSMS8_00866.
Step 3: (R)-Methylmalonyl-CoA <=> Succinyl-CoA (R00833, EC 5.4.99.2). Catalysed by methylmalonyl-CoA mutase: scpA (RHODOSMS8_02572).

Further reactions
* Propenoyl-CoA <=> 3-Hydroxypropionyl-CoA. 3-Hydroxypropionyl-CoA <=> Propenoyl-CoA + H2O (R03045, EC 4.2.1.17). Catalysed by enoyl-CoA hydratase: echA8 (RHODOSMS8_03244).
* 3-Oxopropanoate => Acetyl-CoA. 3-Oxopropanoate + CoA + NAD+ <=> Acetyl-CoA + CO2 + NADH + H+ (R00705, EC 1.2.1.18, 1.2.1.27). Catalysed by malonate-semialdehyde dehydrogenase (acetylating) / methylmalonate-semialdehyde dehydrogenase: bauC (RHODOSMS8_02848).
* 3-Oxopropanoate => Acetyl-CoA. 3-Oxopropanoate + CoA + NADP+ <=> Acetyl-CoA + CO2 + NADPH + H+ (R00706, EC 1.2.1.18). Catalysed by malonate-semialdehyde dehydrogenase (acetylating) / methylmalonate-semialdehyde dehydrogenase: bauC.
* Propanoyl-CoA <=> Propionyladenylate. Propionyladenylate + CoA <=> AMP + Propanoyl-CoA (R00926, EC 6.2.1.1, 6.2.1.17). Catalysed by acetyl-CoA synthetase: acsA (RHODOSMS8_03006); propionyl-CoA synthetase: acsA (RHODOSMS8_02245).
* Propionyladenylate <=> Propanoate. ATP + Propanoate <=> Diphosphate + Propionyladenylate (R01354, EC 6.2.1.1, 6.2.1.17). Catalysed by acetyl-CoA synthetase: acsA; propionyl-CoA synthetase: acsA.
* Enzyme N6-(dihydrolipoyl)lysine => Enzyme N6-(lipoyl)lysine. Enzyme N6-(dihydrolipoyl)lysine + NAD+ <=> Enzyme N6-(lipoyl)lysine + NADH + H+ (R07618, EC 1.8.1.4). Catalysed by dihydrolipoyl dehydrogenase: lpd3 (RHODOSMS8_02833), lpdC (RHODOSMS8_00931).
* Propenoyl-CoA => Propanoyl-CoA. Propanoyl-CoA + NADP+ <=> Propenoyl-CoA + NADPH + H+ (R00919, EC 1.3.1.-). Catalysed by acrylyl-CoA reductase (NADPH): acuI (RHODOSMS8_00297).
* 3-Oxopropanoate <=> beta-Alanine. L-Alanine + 3-Oxopropanoate <=> Pyruvate + beta-Alanine (R00907, EC 2.6.1.18). Catalysed by beta-alanine--pyruvate transaminase: bauA (RHODOSMS8_00143).
* Acetyl-CoA => Malonyl-CoA. ATP + Acetyl-CoA + HCO3- <=> ADP + Orthophosphate + Malonyl-CoA (R00742, EC 6.4.1.2). Catalysed by acetyl-CoA carboxylase, biotin carboxylase subunit: accC (RHODOSMS8_00735); acetyl-CoA carboxylase carboxyl transferase subunit alpha: accA (RHODOSMS8_02553); acetyl-CoA carboxylase carboxyl transferase subunit beta: accD (RHODOSMS8_03340); acetyl-CoA carboxylase biotin carboxyl carrier protein: accB (RHODOSMS8_00736).
* (S)-Methylmalonate semialdehyde => Propanoyl-CoA. (S)-Methylmalonate semialdehyde + CoA + NAD+ <=> Propanoyl-CoA + CO2 + NADH + H+ (R00935, EC 1.2.1.27). Catalysed by malonate-semialdehyde dehydrogenase (acetylating) / methylmalonate-semialdehyde dehydrogenase: bauC.
* Succinate <=> Succinyl-CoA. ATP + Succinate + CoA <=> ADP + Orthophosphate + Succinyl-CoA (R00405, EC 6.2.1.5). Catalysed by succinyl-CoA synthetase alpha subunit: sucD (RHODOSMS8_02836); succinyl-CoA synthetase beta subunit: sucC (RHODOSMS8_02837).

Compounds on the reference map, across all species
Acetyl-CoA; Succinate; Thiamin diphosphate; Malonyl-CoA; Succinyl-CoA; beta-Alanine; Propanoyl-CoA; 2-Oxobutanoate; Glycerone phosphate; Propanoate; (S)-Lactate; 3-Oxopropanoate; (S)-Lactaldehyde; Propanal; Acrylic acid; Methylglyoxal; Propane-1,2-diol; (S)-Methylmalonyl-CoA; Propynoate; Lactoyl-CoA; Propenoyl-CoA; 3-Hydroxypropanoate; (R)-Methylmalonyl-CoA; Methylmalonate; 2-Methylcitrate; beta-Alanyl-CoA; Propanoyl phosphate; (Z)-But-2-ene-1,2,3-tricarboxylate; (2S,3R)-3-Hydroxybutane-1,2,3-tricarboxylate; Hydroxyacetone; 3-Hydroxypropionyl-CoA; Propane-1-ol; Propionyladenylate; 2-Hydroxybutanoic acid; 3-Oxopropionyl-CoA; (S)-Methylmalonate semialdehyde; Enzyme N6-(lipoyl)lysine; Enzyme N6-(dihydrolipoyl)lysine; 2-(alpha-Hydroxypropyl)thiamine diphosphate; Enzyme N6-(S-propyldihydrolipoyl)lysine; 2-Methyl-trans-aconitate

Modules complete in this genome
* Propanoyl-CoA metabolism, propanoyl-CoA => succinyl-CoA (M00741)

Related pathways
* Glycolysis / Gluconeogenesis; Citrate cycle (TCA cycle); Glycine, serine and threonine metabolism; Cysteine and methionine metabolism; Valine, leucine and isoleucine degradation; beta-Alanine metabolism; Pyruvate metabolism; C5-Branched dibasic acid metabolism; Pantothenate and CoA biosynthesis
